A KEGG organism pathway
Organism: Bosea vaviloviae (Prokaryotes > Bacteria > Alphaproteobacteria > Allobosea)
Derived from the reference map by orthology, which does not show that the pathway is active here.

[Reactions]
- Anthranilate => Anthraniloyl-CoA. ATP + Anthranilate + CoA <=> AMP + Diphosphate + Anthraniloyl-CoA (R00982, EC 6.2.1.32). Catalysed by 2-aminobenzoate-CoA ligase: BHK69_17900.
- Anthraniloyl-CoA => 2-Amino-5-oxocyclohex-1-enecarbonyl-CoA. Anthraniloyl-CoA + Oxygen + 2 NADH + 2 H+ <=> 2-Amino-5-oxocyclohex-1-enecarbonyl-CoA + H2O + 2 NAD+ (R03998, EC 1.14.13.40). Catalysed by anthraniloyl-CoA monooxygenase: BHK69_17925.
- Anthraniloyl-CoA => 2-Amino-5-oxocyclohex-1-enecarbonyl-CoA. Anthraniloyl-CoA + Oxygen + 2 NADPH + 2 H+ <=> 2-Amino-5-oxocyclohex-1-enecarbonyl-CoA + H2O + 2 NADP+ (R03999, EC 1.14.13.40). Catalysed by anthraniloyl-CoA monooxygenase: BHK69_17925.
- Vanillate => 3,4-Dihydroxybenzoate. Vanillate + Tetrahydrofolate <=> 3,4-Dihydroxybenzoate + 5-Methyltetrahydrofolate (R10136, EC 2.1.1.341). Catalysed by vanillate/3-O-methylgallate O-demethylase: BHK69_29845.
- Phenol => Catechol. Phenol + Oxygen + NADPH + H+ <=> Catechol + NADP+ + H2O (R00815, EC 1.14.13.7). Catalysed by phenol 2-monooxygenase (NADPH): BHK69_13245.
- Crotonoyl-CoA => (S)-3-Hydroxybutanoyl-CoA. (S)-3-Hydroxybutanoyl-CoA <=> Crotonoyl-CoA + H2O (R03026, EC 4.2.1.17). Catalysed by enoyl-CoA hydratase: BHK69_05120.
- Benzonitrile => Benzamide. Benzonitrile + H2O <=> Benzamide (R05596, EC 4.2.1.84). Catalysed by nitrile hydratase subunit alpha: BHK69_01490; nitrile hydratase subunit beta: BHK69_01495.
- Benzamide => Benzoate. Benzamide + H2O <=> Benzoate + Ammonia (R05590, EC 3.5.1.4). Catalysed by amidase: BHK69_12725, BHK69_27600, BHK69_01485, BHK69_15240, BHK69_12170, BHK69_17715.
- 2-Pyrone-4,6-dicarboxylate => (1E)-4-Oxobut-1-ene-1,2,4-tricarboxylate. 2-Pyrone-4,6-dicarboxylate + H2O <=> (1E)-4-Oxobut-1-ene-1,2,4-tricarboxylate (R04277, EC 3.1.1.57). Catalysed by 2-pyrone-4,6-dicarboxylate lactonase: BHK69_03810.
- 3-O-Methylgallate => Gallate. 3-O-Methylgallate + Tetrahydrofolate <=> Gallate + 5-Methyltetrahydrofolate (R09271, EC 2.1.1.341). Catalysed by vanillate/3-O-methylgallate O-demethylase: BHK69_29845.

Name of this pathway: Aminobenzoate degradation - Bosea vaviloviae
KEGG pathway bvv00627
Class: Metabolism > Xenobiotics biodegradation and metabolism
